Organism: Roseovarius litorisediminis. Proteins placed by automatic annotation (unreviewed entries).

Sub-pathway: cob(II)yrinate a,c-diamide from precorrin-2 (aerobic route)
Step 9 of 10: hydrogenobyrinic acid a,c-diamide synthase (glutamine-hydrolyzing) (EC 6.3.5.9). Genes: cobB_1 (PEL8287_00078, A0A1Y5R5P4)
  hydrogenobyrinate + 2 L-glutamine + 2 ATP + 2 H2O = hydrogenobyrinate a,c-diamide + 2 L-glutamate + 2 ADP + 2 phosphate + 2 H(+) [RHEA:12544]

Sub-pathway: cob(II)yrinate a,c-diamide from sirohydrochlorin (anaerobic route)
Step 6 of 10: cobalt-precorrin-5B (C(1))-methyltransferase (EC 2.1.1.195). Genes: cbiD (PEL8287_00080, A0A1Y5R5R1)
  Co-precorrin-5B + S-adenosyl-L-methionine = Co-precorrin-6A + S-adenosyl-L-homocysteine [RHEA:26285]

Sub-pathway: adenosylcobalamin from cob(II)yrinate a,c-diamide
Step 2 of 7: corrinoid adenosyltransferase (EC 2.5.1.17). Genes: PEL8287_00392 (A0A1Y5R9X7), cobO (PEL8287_03248, A0A1Y5TE79)
  2 cob(II)yrinate a,c diamide + reduced [electron-transfer flavoprotein] + 2 ATP = 2 adenosylcob(III)yrinate a,c-diamide + 2 triphosphate + oxidized [electron-transfer flavoprotein] + 3 H(+) [RHEA:11528]
  2 cob(II)alamin + reduced [electron-transfer flavoprotein] + 2 ATP = 2 adenosylcob(III)alamin + 2 triphosphate + oxidized [electron-transfer flavoprotein] + 3 H(+) [RHEA:28671]
Step 5 of 7: adenosylcobinamide-phosphate guanylyltransferase (EC 2.7.7.62); adenosylcobinamide kinase (EC 2.7.1.156). Genes: cobP (PEL8287_01018, A0A1Y5RQX9)
  adenosylcob(III)inamide phosphate + GTP + H(+) = adenosylcob(III)inamide-GDP + diphosphate [RHEA:22712]
  adenosylcob(III)inamide + ATP = adenosylcob(III)inamide phosphate + ADP + H(+) [RHEA:15769]
  adenosylcob(III)inamide + GTP = adenosylcob(III)inamide phosphate + GDP + H(+) [RHEA:15765]
Step 7 of 7: adenosylcobinamide-GDP ribazoletransferase (EC 2.7.8.26). Genes: cobS_2 (PEL8287_01697, A0A1Y5SBR5)
  alpha-ribazole + adenosylcob(III)inamide-GDP = adenosylcob(III)alamin + GMP + H(+) [RHEA:16049]
  alpha-ribazole 5'-phosphate + adenosylcob(III)inamide-GDP = adenosylcob(III)alamin 5'-phosphate + GMP + H(+) [RHEA:23560]

Not placed at a step:
Other members. Genes: cobK (PEL8287_00081, A0A1Y5R5M7), cobD (PEL8287_00113, A0A1Y5R6H1), cobQ (PEL8287_01888, A0A1Y5SEX6), cobI (PEL8287_03174, A0A1Y5T9P3), cobL (PEL8287_03175, A0A1Y5T9Y2), cobJ (PEL8287_03173, A0A1Y5TCW2), cobM (PEL8287_03171, A0A1Y5TF71), cobH (PEL8287_03176, A0A1Y5TFB9)

Pathway: adenosylcobalamin biosynthesis (cofactor biosynthesis) in Roseovarius litorisediminis.
